UMP biosynthesis via de novo pathway in Luteimonas salinisoli

Class: Pyrimidine metabolism. Proteins placed by automatic annotation (unreviewed entries).

Sub-pathway: (S)-dihydroorotate from bicarbonate
Step 1 of 3: carbamoyl-phosphate synthase (glutamine-hydrolyzing) (EC 6.3.5.5); glutaminase (EC 3.5.1.2). Genes: carA (H0E84_04990, A0A853J993)
  hydrogencarbonate + L-glutamine + 2 ATP + H2O = carbamoyl phosphate + L-glutamate + 2 ADP + phosphate + 2 H(+) [RHEA:18633]
  L-glutamine + H2O = L-glutamate + NH4(+) [RHEA:15889]
Step 1 of 3: carbamoyl-phosphate synthase (glutamine-hydrolyzing) (EC 6.3.5.5); carbamoyl-phosphate synthase (ammonia) (EC 6.3.4.16). Genes: carB (H0E84_04985, A0A853JAS0)
  hydrogencarbonate + L-glutamine + 2 ATP + H2O = carbamoyl phosphate + L-glutamate + 2 ADP + phosphate + 2 H(+) [RHEA:18633]
  hydrogencarbonate + NH4(+) + 2 ATP = carbamoyl phosphate + 2 ADP + phosphate + 2 H(+) [RHEA:18029]
Step 2 of 3: aspartate carbamoyltransferase (EC 2.1.3.2). Genes: pyrB (H0E84_13820, A0A853JDS0)
  carbamoyl phosphate + L-aspartate = N-carbamoyl-L-aspartate + phosphate + H(+) [RHEA:20013]

Sub-pathway: orotate from (S)-dihydroorotate (quinone route)
Step 1 of 1: dihydroorotate dehydrogenase (quinone) (EC 1.3.5.2). Genes: pyrD (H0E84_00340, A0A853J7V6)
  (S)-dihydroorotate + a quinone = orotate + a quinol [RHEA:30187]

Sub-pathway: UMP from orotate
Step 1 of 2: orotate phosphoribosyltransferase (EC 2.4.2.10). Genes: pyrE (H0E84_02720, A0A853J840)
  orotidine 5'-phosphate + diphosphate = orotate + 5-phospho-alpha-D-ribose 1-diphosphate [RHEA:10380]
Step 2 of 2: orotidine-5'-phosphate decarboxylase (EC 4.1.1.23). Genes: pyrF (H0E84_18650, A0A853JIJ6)
  orotidine 5'-phosphate + H(+) = UMP + CO2 [RHEA:11596]
